S-adenosyl-L-methionine biosynthesis in Nakaseomyces glabratus CBS 138

Class: Amino-acid biosynthesis. Proteins placed by automatic annotation (unreviewed entries).

Sub-pathway: S-adenosyl-L-methionine from L-methionine
Step 1 of 1: methionine adenosyltransferase (EC 2.5.1.6). Genes: SAM2 (CAGL0J08415g, Q6FNW9), SAM1 (CAGL0B01122g, Q6FX78)
  L-methionine + ATP + H2O = S-adenosyl-L-methionine + phosphate + diphosphate [RHEA:21080]
